One subsystem of EMBL GEMs Sphingobacterium paucimobilis HER1398, a genome-scale metabolic model of Sphingobacterium paucimobilis HER1398: 11 reactions and 9 genes.
The model file names no subsystems; reactions are grouped by the subsystem or pathway that their identifiers have in BiGG, VMH, KEGG or MetaCyc, so a group may be only a fragment of its pathway.

- 2-Amino-4-hydroxy-6-(erythro-1,2,3-trihydroxypropyl)dihydropteridine triphosphate + 3 H2O -> Dihydroneopterin + 2 H+ + 3 Phosphate in the cytosol. Alkaline phosphatase  Dihydroneopterin (EC 3.1.3.1), encoded by WP_031301432.1.
- 7,8-Dihydrofolate + NADP+ <-> NADPH + Folate in the cytosol. Dihydrofolate reductase, encoded by WP_021069069.1.
- Glycolaldehyde + H2O + NAD+ -> Glycolate + 2 H+ + NADH in the cytosol. Glycolaldehyde dehydrogenase (EC 1.2.1.21), no gene assigned.
- ATP + 2 Amino 4 hydroxy 6 hydroxymethyl 7 8 dihydropteridine -> AMP + H+ + 2 Amino 4 hydroxy 6 hydroxymethyl 7 8 dihydropteridine diphosphate in the cytosol. 2-amino-4-hydroxy-6-hydroxymethyldihydropteridine diphosphokinase, encoded by WP_021069157.1.
- 4-Aminobenzoate + 2 Amino 4 hydroxy 6 hydroxymethyl 7 8 dihydropteridine diphosphate -> Dihydropteroate + Diphosphate in the cytosol. Dihydropteroate synthase (EC 2.5.1.15), encoded by WP_021071308.1.
- 5,10-Methylenetetrahydrofolate + NADP+ <-> 5,10-Methenyltetrahydrofolate + NADPH in the cytosol. Methylenetetrahydrofolate dehydrogenase (NADP) (EC 1.5.1.5), encoded by WP_021072332.1.
- H2O + 5,10-Methenyltetrahydrofolate <-> 10-Formyltetrahydrofolate + H+ in the cytosol. Methenyltetrahydrofolate cyclohydrolase (EC 3.5.4.9), encoded by WP_021072332.1.
- 10-Formyltetrahydrofolate + H2O -> Formate + H+ + 5,6,7,8-Tetrahydrofolate in the cytosol. Formyltetrahydrofolate deformylase (EC 3.5.1.10), encoded by WP_031301371.1.
- H2O + 5,10-Methenyltetrahydrofolate -> 5-Formyltetrahydrofolate + H+ in the cytosol. Tetrahydrofolate aminomethyltransferase (EC 2.1.2.10), encoded by WP_021068822.1.
- 5-Formyltetrahydrofolate + H+ -> H2O + 5,10-Methenyltetrahydrofolate in the cytosol. Aminomethyltransferase (EC 2.1.2.10), encoded by WP_021071148.1.
- 2 H+ + 5,10-Methylenetetrahydrofolate + NADPH -> 5-Methyltetrahydrofolate + NADP+ in the cytosol. 5 10 methylenetetrahydrofolatereductase  NADPH (EC 1.5.1.20), encoded by WP_021068574.1.

Genes: WP_031301432.1, WP_021069069.1, WP_021071308.1, WP_021071148.1, WP_031301371.1, WP_021069157.1, WP_021072332.1, WP_021068574.1, WP_021068822.1

Subsystem: Folate Metabolism